# Lysine degradation - Leptotrichia buccalis
KEGG pathway lba00310
Organism: Leptotrichia buccalis (Prokaryotes > Bacteria > Fusobacteriota > Leptotrichia)
Genes are placed on KEGG's reference pathway by orthology. The organism may not use every step.
Class: Metabolism > Amino acid metabolism

Reactions:
* L-Lysine <=> D-Lysine (R00460, EC 5.1.1.10). Catalysed by amino-acid racemase: Lebu_1754.
* Enzyme N6-(dihydrolipoyl)lysine => Enzyme N6-(lipoyl)lysine. Enzyme N6-(dihydrolipoyl)lysine + NAD+ <=> Enzyme N6-(lipoyl)lysine + NADH + H+ (R07618, EC 1.8.1.4). Catalysed by dihydrolipoyl dehydrogenase: Lebu_0545.
